A KEGG organism pathway
Organism: Myxococcus fulvus (Prokaryotes > Bacteria > Myxococcota > Myxococcus)
Derived from the reference map by orthology, which does not show that the pathway is active here.

Genes
- MFUL124B02_05995: helicase [K03723; EC 5.6.2.4]
- MFUL124B02_31955: excinuclease ABC subunit A [K03701]
- MFUL124B02_15220: excinuclease ABC subunit A [K03701]
- MFUL124B02_16380: excinuclease ABC subunit A [K03701]
- MFUL124B02_16540: excinuclease ABC subunit B [K03702]
- MFUL124B02_35400: nuclease [K03703]
- MFUL124B02_16545: excinuclease ABC subunit C [K03703]
- MFUL124B02_24265: ATP-dependent DNA helicase [K03657; EC 5.6.2.4]
- MFUL124B02_32070: DNA helicase [K03657; EC 5.6.2.4]
- MFUL124B02_09030: ATPase AAA [K03657; EC 5.6.2.4]
- MFUL124B02_12295: helicase UvrD [K03657; EC 5.6.2.4]
- MFUL124B02_19360: DNA polymerase I [K02335; EC 2.7.7.7]
- MFUL124B02_32850: NAD-dependent DNA ligase LigA [K01972; EC 6.5.1.2]

This pathway is Nucleotide excision repair - Myxococcus fulvus.
KEGG pathway mfb03420
Class: Genetic Information Processing > Replication and repair
